Gut microbiome atlas model msp_1582: Amino sugar and nucleotide sugar metabolism
Organism: unclassified Butyricimonas (metagenomic species pangenome msp_1582)
19 reactions.
The model file names no subsystems; reactions are grouped by the subsystem or pathway that their identifiers have in BiGG, VMH, KEGG or MetaCyc, so a group may be only a fragment of its pathway.

reaction | equation | compartment | EC | gene rule | PMID
Hexosaminidase | H2O + Chitobiose => 2 N-Acetyl-D-glucosamine | cytosol | 3.2.1.52 | - | -
UDPglucose 4,6-hydro-lyase | UDP-glucose => H2O + UDP-4-oxo-6-deoxy-D-glucose | cytosol | 4.2.1.76 | - | -
D-Glucosamine-6-phosphate ketol-isomerase(deaminating) | H2O + D-Glucosamine phosphate <=> NH3 + D-fructose-6-phosphate | cytosol | 3.5.99.6 | - | -
CTP:N-acylneuraminate cytidylyltransferase | CTP + Neu5Ac => PPi + CMP-N-acetylneuraminate | cytosol | 2.7.7.43 | - | -
N-Acetyl-D-glucosamine 6-phosphate 2-epimerase | N-Acetyl-D-glucosamine 6-phosphate <=> N-Acetylmannosamine 6-phosphate | cytosol | 5.1.3.9 | - | -
N-Acetylneuraminate 9-phosphate pyruvate-lyase | H2O + Phosphoenolpyruvate + N-Acetylmannosamine 6-phosphate => Phosphate + H+ + N-Acetylneuraminate 9-phosphate | cytosol | 2.5.1.56, 2.5.1.57 | - | -
CTP:N-acylneuraminate cytidylyltransferase | CTP + NeuNGc => PPi + CMP-NeuNGc | cytosol | 2.7.7.43 | - | -
UDP-2-acetamido-4-amino-2,4,6-trideoxyglucose:2-oxoglutarate | 2-Oxoglutarate + UDP-2-acetamido-4-amino-2,4,6-trideoxyglucose => L-Glutamate + UDP-2-acetamido-4-dehydro-2,6-dideoxyglucose | cytosol | 2.6.1.34 | - | -
Acetyl-CoA:D-glucosamine-1-phosphate N-acetyltransferase | Acetyl-CoA + D-Glucosamine1-phosphate => CoA + H+ + N-Acetyl-D-glucosamine1-phosphate | cytosol | 2.3.1.157, 2.3.1.4 | - | -
UTP:N-acetyl-alpha-D-glucosamine-1-phosphate uridylyltransferase | UTP + N-Acetyl-D-glucosamine1-phosphate <=> PPi + UDP-N-acetylglucosamine | cytosol | 2.7.7.23 | - | -
UDP-N-acetyl-D-glucosamine 2-epimerase | UDP-N-acetylglucosamine <=> UDP-N-acetyl-D-mannosamine | cytosol | 5.1.3.14 | - | -
rxn01953 | H2O + UDP-N-acetyl-D-mannosamine => UDP + N-Acetyl-D-mannosamine | cytosol | 3.1.4.-, 5.1.3.14 | - | -
UDP-N-acetyl-D-mannosamine:NAD+ 1-oxidoreductase | H2O + 2 NAD + UDP-N-acetyl-D-mannosamine => 2 NADH + 3 H+ + UDP-N-acetyl-D-mannosaminouronate | cytosol | 1.1.1.- | - | -
Phosphoenolpyruvate:UDP-N-acetyl-D-glucosamine | UDP-N-acetylglucosamine + Phosphoenolpyruvate <=> Phosphate + H+ + UDP-N-acetylglucosamine enolpyruvate | cytosol | 2.5.1.7 | - | -
UDP-N-acetylmuramate:NADP+ oxidoreductase | NADH + H+ + UDP-N-acetylglucosamine enolpyruvate => NAD + UDP-MurNAc | cytosol | 1.1.1.158 | - | -
UDP-N-acetylmuramate:NADP+ oxidoreductase | NADPH + H+ + UDP-N-acetylglucosamine enolpyruvate => NADP + UDP-MurNAc | cytosol | 1.1.1.158 | - | -
rxn04703 | H2O + 2 NAD + UDP-N-acetyl-D-galactosamine => 2 NADH + 3 H+ + UDP-N-acetyl-D-galactosaminuronic acid | cytosol | 1.1.1.- | - | -
rxn07474 | 2-Oxoglutarate + UDP-L-Ara4N => L-Glutamate + UDP-L-Ara4O | cytosol | 2.6.1.- | - | -
rxn07476 | Undecaprenylphosphate + UDP-L-Ara4FN <=> UDP + Undecaprenyl phosphate alpha-L-Ara4FN | cytosol | 2.7.8.- | - | -